Organism: Marinobacter fuscus. Proteins placed by automatic annotation (unreviewed entries).

Sub-pathway: thiamine phosphate from 4-amino-2-methyl-5-diphosphomethylpyrimidine and 4-methyl-5-(2-phosphoethyl)-thiazole
Step 1 of 1: thiamine phosphate synthase (EC 2.5.1.3). Genes: thiE (C7H09_04030, A0A2T1KQK4)
  4-methyl-5-(2-phosphooxyethyl)-thiazole + 4-amino-2-methyl-5-(diphosphooxymethyl)pyrimidine + H(+) = thiamine phosphate + diphosphate [RHEA:22328]
  2-(2-carboxy-4-methylthiazol-5-yl)ethyl phosphate + 4-amino-2-methyl-5-(diphosphooxymethyl)pyrimidine + 2 H(+) = thiamine phosphate + CO2 + diphosphate [RHEA:47848]
  2-[(2R,5Z)-2-carboxy-4-methylthiazol-5(2H)-ylidene]ethyl phosphate + 4-amino-2-methyl-5-(diphosphooxymethyl)pyrimidine + 2 H(+) = thiamine phosphate + CO2 + diphosphate [RHEA:47844]

Sub-pathway: thiamine diphosphate from thiamine phosphate
Step 1 of 1: thiamine-phosphate kinase (EC 2.7.4.16). Genes: thiL (C7H09_12835, A0A2T1K707)
  thiamine phosphate + ATP = thiamine diphosphate + ADP [RHEA:15913]

Not placed at a step:
Member: tRNA uracil 4-sulfurtransferase (EC 2.8.1.4). Genes: thiI (C7H09_16100, A0A2T1K4M3)
  [ThiI sulfur-carrier protein]-S-sulfanyl-L-cysteine + a uridine in tRNA + 2 reduced [2Fe-2S]-[ferredoxin] + ATP + H(+) = [ThiI sulfur-carrier protein]-L-cysteine + a 4-thiouridine in tRNA + 2 oxidized [2Fe-2S]-[ferredoxin] + AMP + diphosphate [RHEA:24176]
  [ThiS sulfur-carrier protein]-C-terminal Gly-Gly-AMP + S-sulfanyl-L-cysteinyl-[cysteine desulfurase] + AH2 = [ThiS sulfur-carrier protein]-C-terminal-Gly-aminoethanethioate + L-cysteinyl-[cysteine desulfurase] + A + AMP + 2 H(+) [RHEA:43340]
Member: phosphomethylpyrimidine synthase (EC 4.1.99.17). Genes: thiC (C7H09_12635, A0A2T1K6Z2)
  5-amino-1-(5-phospho-beta-D-ribosyl)imidazole + S-adenosyl-L-methionine = 4-amino-2-methyl-5-(phosphooxymethyl)pyrimidine + CO + 5'-deoxyadenosine + formate + L-methionine + 3 H(+) [RHEA:24840]
Member: thiazole synthase (EC 2.8.1.10). Genes: thiG (C7H09_16750, A0A2T1K657)
  [ThiS sulfur-carrier protein]-C-terminal-Gly-aminoethanethioate + 2-iminoacetate + 1-deoxy-D-xylulose 5-phosphate = [ThiS sulfur-carrier protein]-C-terminal Gly-Gly + 2-[(2R,5Z)-2-carboxy-4-methylthiazol-5(2H)-ylidene]ethyl phosphate + 2 H2O + H(+) [RHEA:26297]
Other members. Genes: C7H09_04035 (A0A2T1KQG0)

Pathway: thiamine diphosphate biosynthesis (cofactor biosynthesis) in Marinobacter fuscus.
